# O-Antigen nucleotide sugar biosynthesis - Rhizobium binxianense
KEGG pathway rbin00541
Organism: Rhizobium binxianense (Prokaryotes > Bacteria > Alphaproteobacteria > Rhizobium)
Derived from the reference map by orthology, which does not show that the pathway is active here.
Class: Metabolism > Glycan biosynthesis and metabolism

UDP-QuiNAc biosynthesis, UDP-GlcNAc => UDP-QuiNAc (module M01009, complete in this genome)
Step 1: UDP-N-acetyl-alpha-D-glucosamine => UDP-2-acetamido-4-dehydro-2,6-dideoxyglucose. UDP-N-acetyl-alpha-D-glucosamine <=> UDP-2-acetamido-4-dehydro-2,6-dideoxyglucose + H2O (R10266, EC 4.2.1.135). Catalysed by UDP-N-acetylglucosamine 4,6-dehydratase: PO860_02045.
Step 2: UDP-2-acetamido-4-dehydro-2,6-dideoxyglucose => UDP-2-acetamido-2,6-dideoxy-alpha-D-glucose. UDP-2-acetamido-4-dehydro-2,6-dideoxyglucose + NADPH + H+ <=> UDP-2-acetamido-2,6-dideoxy-alpha-D-glucose + NADP+ (R12556, EC 1.1.1.426). Catalysed by UDP-N-acetyl-alpha-D-quinovosamine dehydrogenase: PO860_13425. Alternatively: UDP-2-acetamido-4-dehydro-2,6-dideoxyglucose + NADH + H+ <=> UDP-2-acetamido-2,6-dideoxy-alpha-D-glucose + NAD+ (R12760, EC 1.1.1.426). Catalysed by UDP-N-acetyl-alpha-D-quinovosamine dehydrogenase: PO860_13425.

GDP-L-Fuc biosynthesis, GDP-Man => GDP-L-Fuc (module M01016, complete in this genome)
Step 1: GDP-mannose => GDP-4-dehydro-6-deoxy-D-mannose. GDP-mannose <=> GDP-4-dehydro-6-deoxy-D-mannose + H2O (R00888, EC 4.2.1.47). Catalysed by GDPmannose 4,6-dehydratase: gmd (PO860_02105).
Step 2: GDP-4-dehydro-6-deoxy-D-mannose => GDP-L-fucose. GDP-L-fucose + NADP+ <=> GDP-4-dehydro-6-deoxy-D-mannose + NADPH + H+ (R05692, EC 1.1.1.271). Catalysed by GDP-L-fucose synthase: PO860_02110.

CMP-KDO biosynthesis, ribulose-5P => CMP-KDO (module M00063, partly present)
Step 1: D-Ribulose 5-phosphate <=> D-Arabinose 5-phosphate. D-Arabinose 5-phosphate <=> D-Ribulose 5-phosphate (R01530, EC 5.3.1.13). Catalysed by arabinose-5-phosphate isomerase: PO860_17145.
Step 2: D-Arabinose 5-phosphate => 3-Deoxy-D-manno-octulosonate 8-phosphate. 3-Deoxy-D-manno-octulosonate 8-phosphate + Orthophosphate <=> Phosphoenolpyruvate + D-Arabinose 5-phosphate + H2O (R03254, EC 2.5.1.55). Catalysed by 2-dehydro-3-deoxyphosphooctonate aldolase (KDO 8-P synthase): kdsA (PO860_08370).
Step 3: 3-Deoxy-D-manno-octulosonate 8-phosphate => 3-Deoxy-D-manno-octulosonate. Reaction R03350. No gene is listed for this step.
Step 4: 3-Deoxy-D-manno-octulosonate => CMP-3-deoxy-D-manno-octulosonate. CTP + 3-Deoxy-D-manno-octulosonate <=> Diphosphate + CMP-3-deoxy-D-manno-octulosonate (R03351, EC 2.7.7.38). Catalysed by 3-deoxy-manno-octulosonate cytidylyltransferase (CMP-KDO synthetase): PO860_20980.

CDP-Abe biosynthesis, Glc-1P => CDP-Abe (module M01030, partly present)
Step 1: D-Glucose 1-phosphate <=> CDP-glucose. CTP + D-Glucose 1-phosphate <=> Diphosphate + CDP-glucose (R00956, EC 2.7.7.33). Catalysed by glucose-1-phosphate cytidylyltransferase: rfbF (PO860_21525).
Step 2: CDP-glucose => CDP-4-dehydro-6-deoxy-D-glucose. CDP-glucose <=> CDP-4-dehydro-6-deoxy-D-glucose + H2O (R02426, EC 4.2.1.45). Catalysed by CDP-glucose 4,6-dehydratase: rfbG (PO860_21520).
Step 3: CDP-4-dehydro-6-deoxy-D-glucose => CDP-4-dehydro-3,6-dideoxy-D-glucose. Reaction R03391 or R03392. No gene is listed for this step.
Step 4: CDP-4-dehydro-3,6-dideoxy-D-glucose => CDP-abequose. Reaction R08711. No gene is listed for this step.

Further reactions
- UDP-glucose => UDP-glucuronate. UDP-glucose + H2O + 2 NAD+ <=> UDP-glucuronate + 2 NADH + 2 H+ (R00286, EC 1.1.1.22). Catalysed by UDPglucose 6-dehydrogenase: PO860_15430.
- dTDP-4-oxo-6-deoxy-D-glucose <=> dTDP-4-dehydro-beta-L-rhamnose (R06514, EC 5.1.3.13). Catalysed by dTDP-4-dehydrorhamnose 3,5-epimerase: rfbC (PO860_21510).
- D-Mannose 1-phosphate <=> GDP-mannose. GTP + D-Mannose 1-phosphate <=> Diphosphate + GDP-mannose (R00885, EC 2.7.7.13). Catalysed by mannose-1-phosphate guanylyltransferase: PO860_15465.
- D-Glucose 1-phosphate <=> UDP-glucose. UTP + D-Glucose 1-phosphate <=> Diphosphate + UDP-glucose (R00289, EC 2.7.7.9). Catalysed by UTP--glucose-1-phosphate uridylyltransferase: galU (PO860_17155).
- N-Acetyl-alpha-D-glucosamine 1-phosphate => UDP-N-acetyl-alpha-D-glucosamine. UTP + N-Acetyl-alpha-D-glucosamine 1-phosphate <=> Diphosphate + UDP-N-acetyl-alpha-D-glucosamine (R00416, EC 2.7.7.23). Catalysed by bifunctional UDP-N-acetylglucosamine pyrophosphorylase / glucosamine-1-phosphate N-acetyltransferase: glmU (PO860_08895).

Modules complete in this genome
- GDP-L-Fuc biosynthesis, GDP-Man => GDP-L-Fuc (M01016)
- UDP-QuiNAc biosynthesis, UDP-GlcNAc => UDP-QuiNAc (M01009)
